Toluene degradation in Pseudomonas brassicacearum (strain NFM421)
Subsystem of Path2Models BMID000000140817, a genome-scale metabolic model of Pseudomonas brassicacearum (strain NFM421). It holds 10 reactions and 5 genes.
The model assigns no subsystems; reactions are grouped by the KEGG pathway of their KEGG reaction, so a group may be only a fragment of its pathway. Arrows are two-way because the pipeline did not curate directions.

1. 3-hydroxybenzaldehyde:NAD+ oxidoreductase (MNXR17452_i), EC 1.2.1.28, 1.2.1.64
   H2O + 3-hydroxybenzaldehyde + NAD(+) <=> H(+) + H(+) + NADH(2-) + 3-hydroxybenzoate  (intracellular)
   Genes: PSEBR_a2680

2. 3-hydroxybenzaldehyde:NADP+ oxidoreductase (MNXR17451_i), EC 1.2.1.7
   H2O + 3-hydroxybenzaldehyde + NADP(+) <=> 2 H(+) + NADPH + 3-hydroxybenzoate  (intracellular)
   Genes: PSEBR_a2680

3. Benzaldehyde:NAD+ oxidoreductase (MNXR988_i), EC 1.17.1.4, 1.2.1.21, 1.2.1.24, 1.2.1.28, 1.2.1.29, 1.2.1.3, 1.2.1.36, 1.2.1.39, 1.2.1.5, 1.2.1.64, 1.5.1.12
   H2O + benzaldehyde + NAD(+) <=> 2 H(+) + NADH(2-) + benzoate  (intracellular)
   Genes: PSEBR_a2680

4. benzaldehyde:NADP+ oxidoreductase (MNXR6971_i), EC 1.2.1.28, 1.2.1.5, 1.2.1.7
   H2O + benzaldehyde + NADP(+) <=> 2 H(+) + benzoate + NADPH  (intracellular)
   Genes: PSEBR_a2680

5. 4-hydroxybenzaldehyde:NAD+ oxidoreductase (MNXR5337_i), EC 1.17.1.4, 1.2.1.28, 1.2.1.64, 1.2.1.67
   H2O + 4-hydroxybenzaldehyde + NAD(+) <=> 2 H(+) + NADH(2-) + 4-hydroxybenzoate  (intracellular)
   Genes: PSEBR_a2680

6. 4-Hydroxybenzaldehyde:NADP+ oxidoreductase (MNXR10055_i), EC 1.2.1.-, 1.2.1.64, 1.2.1.7
   H2O + NADP(+) + 4-hydroxybenzaldehyde <=> 2 H(+) + 4-hydroxybenzoate + NADPH  (intracellular)
   Genes: PSEBR_a2680

7. 4-Methylmuconolactone lyase (decyclizing) (MNXR59822_i), EC 5.5.1.1, 5.5.1.7
   H(+) + 3-methyl-cis,cis-muconate <=> 4-carboxylatomethyl-4-methylbut-2-en-1,4-olide(1-)  (intracellular)
   Genes: PSEBR_a2875

8. 4-Methylcatechol:oxygen 1,2-oxidoreductase(decyclizing) (MNXR59821_i), EC 1.13.11.1
   2 H(+) + 3-methyl-cis,cis-muconate <=> dioxygen + 4-methylcatechol  (intracellular)
   Genes: PSEBR_a2877

9. Toluene,NADPH:oxogen oxidoreductase (3-hydroxylating) (MNXR15357_i), EC 1.14.13.-
   H2O + 3-phenylphenol + NADP(+) <=> H(+) + dioxygen + NADPH + toluene  (intracellular)
   Genes: PSEBR_a2960 or PSEBR_a4438

10. muconate cycloisomerase (MNXR61069_i), EC 5.5.1.1
   H(+) + 3-methyl-cis,cis-muconate <=> 4-carboxylatomethyl-3-methylbut-2-en-1,4-olide(1-)  (intracellular)
   Genes: PSEBR_a2875